Putrescine biosynthesis via agmatine pathway in Photorhabdus cinerea

Class: Amine and polyamine biosynthesis. Proteins placed by automatic annotation (unreviewed entries).

Sub-pathway: putrescine from agmatine
Step 1 of 1: agmatinase (EC 3.5.3.11). Genes: speB (C5469_01545, A0A7X5TG07)
  agmatine + H2O = urea + putrescine [RHEA:13929]
